Organism: Bradyrhizobium stylosanthis. Proteins placed by automatic annotation (unreviewed entries).

Sub-pathway: L-glutamate 5-semialdehyde from L-glutamate
Step 1 of 2: glutamate 5-kinase (EC 2.7.2.11). Genes: proB (FBZ96_1011272, A0A560EDI4)
  L-glutamate + ATP = L-glutamyl 5-phosphate + ADP [RHEA:14877]
Step 2 of 2: glutamate-5-semialdehyde dehydrogenase (EC 1.2.1.41). Genes: proA (FBZ96_1011271, A0A560EDK7)
  L-glutamate 5-semialdehyde + phosphate + NADP(+) = L-glutamyl 5-phosphate + NADPH + H(+) [RHEA:19541]

Sub-pathway: L-proline from L-glutamate 5-semialdehyde
Step 1 of 1: pyrroline-5-carboxylate reductase (EC 1.5.1.2). Genes: proC (FBZ96_113133, A0A560D2T8)
  L-proline + NAD(+) = (S)-1-pyrroline-5-carboxylate + NADH + 2 H(+) [RHEA:14105]
  L-proline + NADP(+) = (S)-1-pyrroline-5-carboxylate + NADPH + 2 H(+) [RHEA:14109]

Not placed at a step:
Other members. Genes: FBZ96_104665 (A0A560DRF1)

Pathway: L-proline biosynthesis (amino-acid biosynthesis) in Bradyrhizobium stylosanthis.
